L-asparagine biosynthesis in Oceanodroma tethys

Class: Amino-acid biosynthesis. Proteins placed by automatic annotation (unreviewed entries).

Sub-pathway: L-asparagine from L-aspartate (L-Gln route)
Step 1 of 1: asparagine synthase (glutamine-hydrolyzing) (EC 6.3.5.4). Genes: Asns (HYDTET_R04944, A0A7K9MNM6)
  L-aspartate + L-glutamine + ATP + H2O = L-asparagine + L-glutamate + AMP + diphosphate + H(+) [RHEA:12228]
